Galactose metabolism - Agaricus bisporus var. burnettii JB137-S8
KEGG pathway abp00052
Organism: Agaricus bisporus var. burnettii JB137-S8 (Eukaryotes > Fungi > Basidiomycetes > Agaricomycetes)
The steps and any description are KEGG's general ones. This genome's genes are matched to them by orthology.
Class: Metabolism > Carbohydrate metabolism

UDP-Gal biosynthesis, Gal => UDP-Gal (module M00554, complete in this genome)
1. alpha-D-Galactose => alpha-D-Galactose 1-phosphate. ATP + alpha-D-Galactose <=> ADP + alpha-D-Galactose 1-phosphate (R01092, EC 2.7.1.6). Catalysed by galactokinase: AGABI1DRAFT_41225 (AGABI1DRAFT41225).
2. alpha-D-Galactose 1-phosphate <=> UDP-alpha-D-galactose. UDP-glucose + alpha-D-Galactose 1-phosphate <=> D-Glucose 1-phosphate + UDP-alpha-D-galactose (R00955, EC 2.7.7.12). Catalysed by UDPglucose--hexose-1-phosphate uridylyltransferase: AGABI1DRAFT_111450 (AGABI1DRAFT111450).

Further reactions
  D-Galactose <=> alpha-D-Galactose (R10619, EC 5.1.3.3). Catalysed by aldose 1-epimerase: AGABI1DRAFT_114524 (AGABI1DRAFT114524), AGABI1DRAFT_115560 (AGABI1DRAFT115560).
  D-Galactonate => 2-Dehydro-3-deoxy-D-galactonate. D-Galactonate <=> 2-Dehydro-3-deoxy-D-galactonate + H2O (R03033, EC 4.2.1.6). Catalysed by galactonate dehydratase: AGABI1DRAFT_122149 (AGABI1DRAFT122149).
  D-Tagatose 6-phosphate <=> D-Tagatose 1,6-bisphosphate. D-Tagatose 6-phosphate + ATP <=> D-Tagatose 1,6-bisphosphate + ADP (R03236, EC 2.7.1.11). Catalysed by 6-phosphofructokinase 1: AGABI1DRAFT_114331 (AGABI1DRAFT114331).
  D-Tagatose 6-phosphate <=> D-Tagatose 1,6-bisphosphate. CTP + D-Tagatose 6-phosphate <=> CDP + D-Tagatose 1,6-bisphosphate (R03237, EC 2.7.1.11). Catalysed by 6-phosphofructokinase 1: AGABI1DRAFT_114331.
  D-Tagatose 6-phosphate <=> D-Tagatose 1,6-bisphosphate. UTP + D-Tagatose 6-phosphate <=> UDP + D-Tagatose 1,6-bisphosphate (R03238, EC 2.7.1.11). Catalysed by 6-phosphofructokinase 1: AGABI1DRAFT_114331.
  D-Tagatose 6-phosphate <=> D-Tagatose 1,6-bisphosphate. ITP + D-Tagatose 6-phosphate <=> IDP + D-Tagatose 1,6-bisphosphate (R03239, EC 2.7.1.11). Catalysed by 6-phosphofructokinase 1: AGABI1DRAFT_114331.
  alpha-D-Glucose <=> alpha-D-Glucose 6-phosphate. ATP + alpha-D-Glucose <=> ADP + alpha-D-Glucose 6-phosphate (R01786, EC 2.7.1.1). Catalysed by hexokinase: AGABI1DRAFT_114620 (AGABI1DRAFT114620), AGABI1DRAFT_57808 (AGABI1DRAFT57808).
  alpha-D-Galactosyl-(1->3)-1D-myo-inositol <=> D-Galactose + myo-Inositol. alpha-D-Galactosyl-(1->3)-1D-myo-inositol + H2O <=> myo-Inositol + D-Galactose (R01194, EC 3.2.1.22). Catalysed by alpha-galactosidase: AGABI1DRAFT_106995 (AGABI1DRAFT106995), AGABI1DRAFT_116817 (AGABI1DRAFT116817), AGABI1DRAFT_133014 (AGABI1DRAFT133014), AGABI1DRAFT_80761 (AGABI1DRAFT80761).
  Raffinose => Sucrose. Raffinose + H2O <=> D-Galactose + Sucrose (R01103, EC 3.2.1.22). Catalysed by alpha-galactosidase: AGABI1DRAFT_106995, AGABI1DRAFT_116817, AGABI1DRAFT_133014, AGABI1DRAFT_80761.
  Sucrose => D-Glucose + D-Fructose. Sucrose + H2O <=> D-Fructose + D-Glucose (R00801, EC 3.2.1.20). Catalysed by alpha-glucosidase: AGABI1DRAFT_123320 (AGABI1DRAFT123320), AGABI1DRAFT_54075 (AGABI1DRAFT54075), AGABI1DRAFT_69535 (AGABI1DRAFT69535), AGABI1DRAFT_69538 (AGABI1DRAFT69538).
  Melibiose => D-Galactose + D-Glucose. Melibiose + H2O <=> D-Galactose + D-Glucose (R01101, EC 3.2.1.22). Catalysed by alpha-galactosidase: AGABI1DRAFT_106995, AGABI1DRAFT_116817, AGABI1DRAFT_133014, AGABI1DRAFT_80761.
  Stachyose => D-Galactose + Raffinose. Stachyose + H2O <=> Raffinose + D-Galactose (R03634, EC 3.2.1.22). Catalysed by alpha-galactosidase: AGABI1DRAFT_106995, AGABI1DRAFT_116817, AGABI1DRAFT_133014, AGABI1DRAFT_80761.
  D-Gal alpha 1->6D-Gal alpha 1->6D-Glucose => Melibiose + D-Galactose. D-Gal alpha 1->6D-Gal alpha 1->6D-Glucose + H2O <=> D-Galactose + Melibiose (R05549, EC 3.2.1.22). Catalysed by alpha-galactosidase: AGABI1DRAFT_106995, AGABI1DRAFT_116817, AGABI1DRAFT_133014, AGABI1DRAFT_80761.
  D-Glucose 1-phosphate <=> UDP-glucose. UTP + D-Glucose 1-phosphate <=> Diphosphate + UDP-glucose (R00289, EC 2.7.7.9). Catalysed by UTP--glucose-1-phosphate uridylyltransferase: AGABI1DRAFT_84008 (AGABI1DRAFT84008).
  D-Glucose 1-phosphate <=> alpha-D-Glucose 6-phosphate (R00959, EC 5.4.2.2). Catalysed by phosphoglucomutase: AGABI1DRAFT_118802 (AGABI1DRAFT118802).
  3-beta-D-Galactosyl-sn-glycerol <=> Glycerol + D-Galactose. 3-beta-D-Galactosyl-sn-glycerol + H2O <=> D-Galactose + Glycerol (R01104, EC 3.2.1.22). Catalysed by alpha-galactosidase: AGABI1DRAFT_106995, AGABI1DRAFT_116817, AGABI1DRAFT_133014, AGABI1DRAFT_80761.
  Epimelibiose <=> D-Mannose + D-Galactose. Epimelibiose + H2O <=> D-Mannose + D-Galactose (R01329, EC 3.2.1.22). Catalysed by alpha-galactosidase: AGABI1DRAFT_106995, AGABI1DRAFT_116817, AGABI1DRAFT_133014, AGABI1DRAFT_80761.
  Melibiitol <=> D-Sorbitol + D-Galactose. Melibiitol + H2O <=> D-Sorbitol + D-Galactose (R02926, EC 3.2.1.22). Catalysed by alpha-galactosidase: AGABI1DRAFT_106995, AGABI1DRAFT_116817, AGABI1DRAFT_133014, AGABI1DRAFT_80761.

Modules complete in this genome
  UDP-Gal biosynthesis, Gal => UDP-Gal (M00554)
